Glycerophospholipid metabolism in Aliiglaciecola lipolytica E3 (part 1 of 2)
Subsystem of EMBL GEMs Aliiglaciecola lipolytica E3, a genome-scale metabolic model of Aliiglaciecola lipolytica E3. It holds 192 reactions and 23 genes.
The model file names no subsystems; reactions are grouped by the subsystem or pathway that their identifiers have in BiGG, VMH, KEGG or MetaCyc, so a group may be only a fragment of its pathway.

1. Acyl-(acyl carrier protein):phosphate acyltransferase (C12:0) (ACPPAT120)
   Dodecanoyl-ACP (n-C12:0ACP) + H+ + Phosphate -> Acyl carrier protein + Dodecanoly-phosphate (n-C12:0)  (cytosol)
   Genes: WP_008844663.1 and WP_008844667.1

2. Acyl-phosphate:glycerol-3-phosphate acyltransferase (C12:0) (APG3PAT120)
   Dodecanoly-phosphate (n-C12:0) + Glycerol 3-phosphate -> 1-dodecanoyl-sn-glycerol 3-phosphate + H+ + Phosphate  (cytosol)
   Genes: WP_008845197.1

3. 1-tetradecanoyl-sn-glycerol 3-phosphate O-acyltransferase (n-C12:0) (AGPAT120), EC 2.3.1.51
   1-dodecanoyl-sn-glycerol 3-phosphate + Dodecanoyl-ACP (n-C12:0ACP) -> Acyl carrier protein + 1,2-didodecanoyl-sn-glycerol 3-phosphate  (cytosol)
   Genes: WP_040523331.1

4. CDP-diacylglycerol synthetase (n-C12:0) (DASYN120), EC 2.7.7.41
   CTP + H+ + 1,2-didodecanoyl-sn-glycerol 3-phosphate -> CDP-1,2-didodecanoylglycerol + Diphosphate  (cytosol)
   Genes: WP_008844177.1

5. Phosphatidylglycerol synthase (n-C12:0) (PGSA120), EC 2.7.8.5
   CDP-1,2-didodecanoylglycerol + Glycerol 3-phosphate -> CMP + H+ + Phosphatidylglycerophosphate (didodecanoyl, n-C12:0)  (cytosol)
   Genes: WP_008842816.1

6. Phosphatidylglycerol phosphate phosphatase (n-C14:0) (PGPP120), EC 3.1.3.27
   H2O + Phosphatidylglycerophosphate (didodecanoyl, n-C12:0) -> Phosphatidylglycerol (didodecanoyl, n-C12:0) + Phosphate  (cytosol)

7. Phosphatidylserine syntase (n-C12:0) (PSSA120), EC 2.7.8.8
   CDP-1,2-didodecanoylglycerol + L-Serine -> CMP + H+ + Phosphatidylserine (didodecanoyl, n-C12:0)  (cytosol)
   Genes: WP_008845682.1

8. Phosphatidylserine decarboxylase (n-C12:0) (PSD120), EC 4.1.1.65
   H+ + Phosphatidylserine (didodecanoyl, n-C12:0) -> CO2 + Phosphatidylethanolamine (didodecanoyl, n-C12:0)  (cytosol)
   Genes: WP_008845903.1

9. Phosphatidate phosphatase (n-C12:0) (PAPA120)
   H2O + 1,2-didodecanoyl-sn-glycerol 3-phosphate -> 1,2-Diacyl-sn-glycerol (didodecanoyl, n-C12:0) + Phosphate  (cytosol)

10. Diacylglycerol kinase (n-C12:0) (DAGK120)
   1,2-Diacyl-sn-glycerol (didodecanoyl, n-C12:0) + ATP -> ADP + H+ + 1,2-didodecanoyl-sn-glycerol 3-phosphate  (cytosol)
   Genes: WP_008842891.1 or WP_040523796.1

11. Acyl-(acyl carrier protein):phosphate acyltransferase (C14:0) (ACPPAT140)
   H+ + Myristoyl-ACP (n-C14:0ACP) + Phosphate -> Acyl carrier protein + Tetradecanoyl-phosphate (n-C14:0)  (cytosol)
   Genes: WP_008844663.1 and WP_008844667.1

12. Acyl-phosphate:glycerol-3-phosphate acyltransferase (C14:0) (APG3PAT140)
   Glycerol 3-phosphate + Tetradecanoyl-phosphate (n-C14:0) -> 1-tetradecanoyl-sn-glycerol 3-phosphate + H+ + Phosphate  (cytosol)
   Genes: WP_008845197.1

13. 1-tetradecanoyl-sn-glycerol 3-phosphate O-acyltransferase (n-C14:0) (AGPAT140), EC 2.3.1.51
   1-tetradecanoyl-sn-glycerol 3-phosphate + Myristoyl-ACP (n-C14:0ACP) -> Acyl carrier protein + 1,2-ditetradecanoyl-sn-glycerol 3-phosphate  (cytosol)
   Genes: WP_040523331.1

14. CDP-diacylglycerol synthetase (n-C14:0) (DASYN140), EC 2.7.7.41
   CTP + H+ + 1,2-ditetradecanoyl-sn-glycerol 3-phosphate -> CDP-1,2-ditetradecanoylglycerol + Diphosphate  (cytosol)
   Genes: WP_008844177.1

15. Phosphatidylglycerol synthase (n-C14:0) (PGSA140)
   CDP-1,2-ditetradecanoylglycerol + Glycerol 3-phosphate -> CMP + H+ + Phosphatidylglycerophosphate (ditetradecanoyl, n-C14:0)  (cytosol)
   Genes: WP_008842816.1

16. Phosphatidylglycerol phosphate phosphatase (n-C14:0) (PGPP140)
   H2O + Phosphatidylglycerophosphate (ditetradecanoyl, n-C14:0) -> Phosphatidylglycerol (ditetradecanoyl, n-C14:0) + Phosphate  (cytosol)

17. Phosphatidylserine syntase (n-C14:0) (PSSA140)
   CDP-1,2-ditetradecanoylglycerol + L-Serine -> CMP + H+ + Phosphatidylserine (ditetradecanoyl, n-C14:0)  (cytosol)

18. Phosphatidylserine decarboxylase (n-C14:0) (PSD140)
   H+ + Phosphatidylserine (ditetradecanoyl, n-C14:0) -> CO2 + Phosphatidylethanolamine (ditetradecanoyl, n-C14:0)  (cytosol)
   Genes: WP_008845903.1

19. Phosphatidate phosphatase (n-C14:0) (PAPA140)
   H2O + 1,2-ditetradecanoyl-sn-glycerol 3-phosphate -> 1,2-Diacyl-sn-glycerol (ditetradecanoyl, n-C14:0) + Phosphate  (cytosol)

20. Diacylglycerol kinase (n-C14:0) (DAGK140)
   1,2-Diacyl-sn-glycerol (ditetradecanoyl, n-C14:0) + ATP -> ADP + H+ + 1,2-ditetradecanoyl-sn-glycerol 3-phosphate  (cytosol)
   Genes: WP_008842891.1 or WP_040523796.1

21. Acyl-(acyl carrier protein):phosphate acyltransferase (C14:1) (ACPPAT141)
   H+ + Phosphate + Cis-tetradec-7-enoyl-[acyl-carrier protein] (n-C14:1) -> Acyl carrier protein + Tetradecanoyl-phosphate (n-C14:1)  (cytosol)
   Genes: WP_008844663.1 and WP_008844667.1

22. Acyl-phosphate:glycerol-3-phosphate acyltransferase (C14:1) (APG3PAT141)
   Glycerol 3-phosphate + Tetradecanoyl-phosphate (n-C14:1) -> 1-tetradec-7-enoyl-sn-glycerol 3-phosphate + H+ + Phosphate  (cytosol)
   Genes: WP_008845197.1

23. 1-tetradec-7-enoyl-sn-glycerol 3-phosphate O-acyltransferase (n-C14:1) (AGPAT141), EC 2.3.1.51
   1-tetradec-7-enoyl-sn-glycerol 3-phosphate + Cis-tetradec-7-enoyl-[acyl-carrier protein] (n-C14:1) -> Acyl carrier protein + 1,2-ditetradec-7-enoyl-sn-glycerol 3-phosphate  (cytosol)
   Genes: WP_040523331.1

24. CDP-diacylglycerol synthetase (n-C14:1) (DASYN141), EC 2.7.7.41
   CTP + H+ + 1,2-ditetradec-7-enoyl-sn-glycerol 3-phosphate -> CDP-1,2-ditetradec-7-enoylglycerol + Diphosphate  (cytosol)
   Genes: WP_008844177.1

25. Phosphatidylglycerol synthase (n-C14:1) (PGSA141)
   CDP-1,2-ditetradec-7-enoylglycerol + Glycerol 3-phosphate -> CMP + H+ + Phosphatidylglycerophosphate (ditetradec-7-enoyl, n-C14:1)  (cytosol)
   Genes: WP_008842816.1

26. Phosphatidylserine syntase (n-C14:1) (PSSA141)
   CDP-1,2-ditetradec-7-enoylglycerol + L-Serine -> CMP + H+ + Phosphatidylserine (ditetradec-7-enoyl, n-C14:1)  (cytosol)

27. Phosphatidylserine decarboxylase (n-C14:1) (PSD141)
   H+ + Phosphatidylserine (ditetradec-7-enoyl, n-C14:1) -> CO2 + Phosphatidylethanolamine (ditetradec-7-enoyl, n-C14:1)  (cytosol)
   Genes: WP_008845903.1

28. Phosphatidate phosphatase (n-C14:1) (PAPA141)
   H2O + 1,2-ditetradec-7-enoyl-sn-glycerol 3-phosphate -> 1,2-Diacyl-sn-glycerol (ditetradec-7-enoyl, n-C14:1) + Phosphate  (cytosol)

29. Diacylglycerol kinase (n-C14:1) (DAGK141)
   1,2-Diacyl-sn-glycerol (ditetradec-7-enoyl, n-C14:1) + ATP -> ADP + H+ + 1,2-ditetradec-7-enoyl-sn-glycerol 3-phosphate  (cytosol)
   Genes: WP_008842891.1 or WP_040523796.1

30. Acyl-(acyl carrier protein):phosphate acyltransferase (C16:0) (ACPPAT160)
   H+ + Palmitoyl-ACP (n-C16:0ACP) + Phosphate -> Acyl carrier protein + Hexadecanoyl-phosphate (n-C16:0)  (cytosol)
   Genes: WP_008844663.1 and WP_008844667.1

31. Acyl-phosphate:glycerol-3-phosphate acyltransferase (C16:0) (APG3PAT160)
   Glycerol 3-phosphate + Hexadecanoyl-phosphate (n-C16:0) -> 1-hexadecanoyl-sn-glycerol 3-phosphate + H+ + Phosphate  (cytosol)
   Genes: WP_008845197.1

32. 1-hexadecanoyl-sn-glycerol 3-phosphate O-acyltransferase (n-C16:0) (AGPAT160), EC 2.3.1.51
   1-hexadecanoyl-sn-glycerol 3-phosphate + Palmitoyl-ACP (n-C16:0ACP) -> Acyl carrier protein + 1,2-dihexadecanoyl-sn-glycerol 3-phosphate  (cytosol)
   Genes: WP_008842945.1 or WP_040523331.1

33. CDP-diacylglycerol synthetase (n-C16:0) (DASYN160), EC 2.7.7.41
   CTP + H+ + 1,2-dihexadecanoyl-sn-glycerol 3-phosphate -> CDP-1,2-dihexadecanoylglycerol + Diphosphate  (cytosol)
   Genes: WP_008844177.1

34. CDPPT160
   CDP-1,2-dihexadecanoylglycerol + Myo-Inositol -> CMP + H+ + Phosphatidyl 1D myo inositol  (cytosol)

35. Phosphatidylglycerol synthase (n-C16:0) (PGSA160), EC 2.7.8.5
   CDP-1,2-dihexadecanoylglycerol + Glycerol 3-phosphate -> CMP + H+ + Phosphatidylglycerophosphate (dihexadecanoyl, n-C16:0)  (cytosol)
   Genes: WP_008842816.1

36. Phosphatidylglycerol phosphate phosphatase (n-C16:0) (PGPP160), EC 3.1.3.27
   H2O + Phosphatidylglycerophosphate (dihexadecanoyl, n-C16:0) -> Phosphatidylglycerol (dihexadecanoyl, n-C16:0) + Phosphate  (cytosol)

37. Phosphatidylserine syntase (n-C16:0) (PSSA160), EC 2.7.8.8
   CDP-1,2-dihexadecanoylglycerol + L-Serine -> CMP + H+ + Phosphatidylserine (dihexadecanoyl, n-C16:0)  (cytosol)
   Genes: WP_008845682.1

38. Phosphatidylserine decarboxylase (n-C16:0) (PSD160), EC 4.1.1.65
   H+ + Phosphatidylserine (dihexadecanoyl, n-C16:0) -> CO2 + Phosphatidylethanolamine (dihexadecanoyl, n-C16:0)  (cytosol)
   Genes: WP_008845903.1

39. Acyl-(acyl carrier protein):phosphate acyltransferase (C16:1) (ACPPAT161)
   H+ + Cis-hexadec-9-enoyl-[acyl-carrier protein] (n-C16:1) + Phosphate -> Acyl carrier protein + Hexadecanoyl-phosphate (n-C16:1)  (cytosol)
   Genes: WP_008844663.1 and WP_008844667.1

40. Acyl-phosphate:glycerol-3-phosphate acyltransferase (C16:1) (APG3PAT161)
   Glycerol 3-phosphate + Hexadecanoyl-phosphate (n-C16:1) -> 1-hexadec-9-enoyl-sn-glycerol 3-phosphate + H+ + Phosphate  (cytosol)
   Genes: WP_008845197.1

41. 1-hexadec-7-enoyl-sn-glycerol 3-phosphate O-acyltransferase (n-C16:1) (AGPAT161), EC 2.3.1.51
   1-hexadec-9-enoyl-sn-glycerol 3-phosphate + Cis-hexadec-9-enoyl-[acyl-carrier protein] (n-C16:1) -> Acyl carrier protein + 1,2-dihexadec-9-enoyl-sn-glycerol 3-phosphate  (cytosol)
   Genes: WP_040523331.1

42. CDP-diacylglycerol synthetase (n-C16:1) (DASYN161), EC 2.7.7.41
   CTP + H+ + 1,2-dihexadec-9-enoyl-sn-glycerol 3-phosphate -> CDP-1,2-dihexadec-9-enoylglycerol + Diphosphate  (cytosol)
   Genes: WP_008844177.1

43. Phosphatidylglycerol synthase (n-C16:1) (PGSA161), EC 2.7.8.5
   CDP-1,2-dihexadec-9-enoylglycerol + Glycerol 3-phosphate -> CMP + H+ + Phosphatidylglycerophosphate (dihexadec-9-enoyl, n-C16:1)  (cytosol)
   Genes: WP_008842816.1

44. Phosphatidylserine syntase (n-C16:1) (PSSA161), EC 2.7.8.8
   CDP-1,2-dihexadec-9-enoylglycerol + L-Serine -> CMP + H+ + Phosphatidylserine (dihexadec-9-enoyl, n-C16:1)  (cytosol)
   Genes: WP_008845682.1

45. Phosphatidylserine decarboxylase (n-C16:1) (PSD161), EC 4.1.1.65
   H+ + Phosphatidylserine (dihexadec-9-enoyl, n-C16:1) -> CO2 + Phosphatidylethanolamine (dihexadec-9enoyl, n-C16:1)  (cytosol)
   Genes: WP_008845903.1

46. Acyl-(acyl carrier protein):phosphate acyltransferase (C18:0) (ACPPAT180)
   H+ + Octadecanoyl-ACP (n-C18:0ACP) + Phosphate -> Acyl carrier protein + Octadecanoyl-phosphate (n-C18:0)  (cytosol)
   Genes: WP_008844663.1 and WP_008844667.1

47. Acyl-phosphate:glycerol-3-phosphate acyltransferase (C18:0) (APG3PAT180)
   Glycerol 3-phosphate + Octadecanoyl-phosphate (n-C18:0) -> 1-octadecanoyl-sn-glycerol 3-phosphate + H+ + Phosphate  (cytosol)
   Genes: WP_008845197.1

48. 1-octadecanoyl-sn-glycerol 3-phosphate O-acyltransferase (n-C18:0) (AGPAT180), EC 2.3.1.51
   1-octadecanoyl-sn-glycerol 3-phosphate + Octadecanoyl-ACP (n-C18:0ACP) -> Acyl carrier protein + 1,2-dioctadecanoyl-sn-glycerol 3-phosphate  (cytosol)
   Genes: WP_040523331.1

49. CDP-diacylglycerol synthetase (n-C18:0) (DASYN180), EC 2.7.7.41
   CTP + H+ + 1,2-dioctadecanoyl-sn-glycerol 3-phosphate -> CDP-1,2-dioctadecanoylglycerol + Diphosphate  (cytosol)
   Genes: WP_008844177.1

50. Phosphatidylglycerol synthase (n-C18:0) (PGSA180), EC 2.7.8.5
   CDP-1,2-dioctadecanoylglycerol + Glycerol 3-phosphate -> CMP + H+ + Phosphatidylglycerophosphate (dioctadecanoyl, n-C18:0)  (cytosol)
   Genes: WP_008842816.1

51. Phosphatidylglycerol phosphate phosphatase (n-C18:0) (PGPP180), EC 3.1.3.27
   H2O + Phosphatidylglycerophosphate (dioctadecanoyl, n-C18:0) -> Phosphatidylglycerol (dioctadecanoyl, n-C18:0) + Phosphate  (cytosol)

52. Phosphatidylserine syntase (n-C18:0) (PSSA180), EC 2.7.8.8
   CDP-1,2-dioctadecanoylglycerol + L-Serine -> CMP + H+ + Phosphatidylserine (dioctadecanoyl, n-C18:0)  (cytosol)
   Genes: WP_008845682.1

53. Phosphatidylserine decarboxylase (n-C18:0) (PSD180), EC 4.1.1.65
   H+ + Phosphatidylserine (dioctadecanoyl, n-C18:0) -> CO2 + Phosphatidylethanolamine (dioctadecanoyl, n-C18:0)  (cytosol)
   Genes: WP_008845903.1

54. Phosphatidate phosphatase (n-C18:0) (PAPA180)
   H2O + 1,2-dioctadecanoyl-sn-glycerol 3-phosphate -> 1,2-Diacyl-sn-glycerol (dioctadecanoyl, n-C18:0) + Phosphate  (cytosol)

55. Diacylglycerol kinase (n-C18:0) (DAGK180)
   1,2-Diacyl-sn-glycerol (dioctadecanoyl, n-C18:0) + ATP -> ADP + H+ + 1,2-dioctadecanoyl-sn-glycerol 3-phosphate  (cytosol)
   Genes: WP_008842891.1 or WP_040523796.1

56. Acyl-(acyl carrier protein):phosphate acyltransferase (C18:1) (ACPPAT181)
   H+ + Cis-octadec-11-enoyl-[acyl-carrier protein] (n-C18:1) + Phosphate -> Acyl carrier protein + Octadecanoyl-phosphate (n-C18:1)  (cytosol)
   Genes: WP_008844663.1 and WP_008844667.1

57. Acyl-phosphate:glycerol-3-phosphate acyltransferase (C18:1) (APG3PAT181)
   Glycerol 3-phosphate + Octadecanoyl-phosphate (n-C18:1) -> 1-octadec-11-enoyl-sn-glycerol 3-phosphate + H+ + Phosphate  (cytosol)
   Genes: WP_008845197.1

58. 1-octadec-7-enoyl-sn-glycerol 3-phosphate O-acyltransferase (n-C18:1) (AGPAT181), EC 2.3.1.51
   1-octadec-11-enoyl-sn-glycerol 3-phosphate + Cis-octadec-11-enoyl-[acyl-carrier protein] (n-C18:1) -> Acyl carrier protein + 1,2-dioctadec-11-enoyl-sn-glycerol 3-phosphate  (cytosol)
   Genes: WP_040523331.1

59. CDP-diacylglycerol synthetase (n-C18:1) (DASYN181), EC 2.7.7.41
   CTP + H+ + 1,2-dioctadec-11-enoyl-sn-glycerol 3-phosphate -> CDP-1,2-dioctadec-11-enoylglycerol + Diphosphate  (cytosol)
   Genes: WP_008844177.1

60. Phosphatidylglycerol synthase (n-C18:1) (PGSA181), EC 2.7.8.5
   CDP-1,2-dioctadec-11-enoylglycerol + Glycerol 3-phosphate -> CMP + H+ + Phosphatidylglycerophosphate (dioctadec-11-enoyl, n-C18:1)  (cytosol)
   Genes: WP_008842816.1

61. Phosphatidylserine syntase (n-C18:1) (PSSA181), EC 2.7.8.8
   CDP-1,2-dioctadec-11-enoylglycerol + L-Serine -> CMP + H+ + Phosphatidylserine (dioctadec-11-enoyl, n-C18:1)  (cytosol)
   Genes: WP_008845682.1

62. Phosphatidylserine decarboxylase (n-C18:1) (PSD181), EC 4.1.1.65
   H+ + Phosphatidylserine (dioctadec-11-enoyl, n-C18:1) -> CO2 + Phosphatidylethanolamine (dioctadec-11-enoyl, n-C18:1)  (cytosol)
   Genes: WP_008845903.1

63. Diacylglycerol kinase (n-C16:0) (DAGK160), EC 2.7.1.107
   1,2-Diacyl-sn-glycerol (dihexadecanoyl, n-C16:0) + ATP -> ADP + H+ + 1,2-dihexadecanoyl-sn-glycerol 3-phosphate  (cytosol)
   Genes: WP_008842891.1 or WP_040523796.1

64. Diacylglycerol kinase (n-C16:1) (DAGK161)
   1,2-Diacyl-sn-glycerol (dihexadec-9-enoyl, n-C16:1) + ATP -> ADP + H+ + 1,2-dihexadec-9-enoyl-sn-glycerol 3-phosphate  (cytosol)
   Genes: WP_008842891.1 or WP_040523796.1

65. Glycerophosphodiester phosphodiesterase (Glycerophosphocholine) (GPDDA1), EC 3.1.4.46
   Sn-Glycero-3-phosphocholine + H2O -> Choline + Glycerol 3-phosphate + H+  (cytosol)
   Genes: WP_008843303.1 or WP_008845901.1

66. Glycerol-3-phosphate acyltransferase (C12:0) (G3PAT120), EC 2.3.1.15
   Dodecanoyl-ACP (n-C12:0ACP) + Glycerol 3-phosphate -> 1-dodecanoyl-sn-glycerol 3-phosphate + Acyl carrier protein  (cytosol)
   Genes: WP_008846093.1 or (WP_008844663.1 and WP_008846093.1)

67. Glycerol-3-phosphate acyltransferase (C14:0) (G3PAT140), EC 2.3.1.15
   Glycerol 3-phosphate + Myristoyl-ACP (n-C14:0ACP) -> 1-tetradecanoyl-sn-glycerol 3-phosphate + Acyl carrier protein  (cytosol)
   Genes: WP_008846093.1 or (WP_008844663.1 and WP_008846093.1)

68. Glycerol-3-phosphate acyltransferase (C14:1) (G3PAT141), EC 2.3.1.15
   Glycerol 3-phosphate + Cis-tetradec-7-enoyl-[acyl-carrier protein] (n-C14:1) -> 1-tetradec-7-enoyl-sn-glycerol 3-phosphate + Acyl carrier protein  (cytosol)
   Genes: WP_008846093.1 or (WP_008844663.1 and WP_008846093.1)

69. Glycerol-3-phosphate acyltransferase (C16:0) (G3PAT160), EC 2.3.1.15
   Glycerol 3-phosphate + Palmitoyl-ACP (n-C16:0ACP) -> 1-hexadecanoyl-sn-glycerol 3-phosphate + Acyl carrier protein  (cytosol)
   Genes: WP_008843070.1 or WP_008846093.1 or (WP_008844663.1 and WP_008846093.1)

70. Glycerol-3-phosphate acyltransferase (C16:1) (G3PAT161), EC 2.3.1.15
   Glycerol 3-phosphate + Cis-hexadec-9-enoyl-[acyl-carrier protein] (n-C16:1) -> 1-hexadec-9-enoyl-sn-glycerol 3-phosphate + Acyl carrier protein  (cytosol)
   Genes: WP_008843070.1 or WP_008846093.1 or (WP_008844663.1 and WP_008846093.1)

71. Glycerol-3-phosphate acyltransferase (C18:0) (G3PAT180), EC 2.3.1.15
   Glycerol 3-phosphate + Octadecanoyl-ACP (n-C18:0ACP) -> 1-octadecanoyl-sn-glycerol 3-phosphate + Acyl carrier protein  (cytosol)
   Genes: WP_008843070.1 or WP_008846093.1 or (WP_008844663.1 and WP_008846093.1)

72. Glycerol-3-phosphate acyltransferase (C18:1) (G3PAT181), EC 2.3.1.15
   Glycerol 3-phosphate + Cis-octadec-11-enoyl-[acyl-carrier protein] (n-C18:1) -> 1-octadec-11-enoyl-sn-glycerol 3-phosphate + Acyl carrier protein  (cytosol)
   Genes: WP_008843070.1 or WP_008846093.1 or (WP_008844663.1 and WP_008846093.1)

73. Glycerol-3-phosphate dehydrogenase (NAD) (G3PD1), EC 1.1.1.94
   Glycerol 3-phosphate + NAD+ <-> Dihydroxyacetone phosphate + H+ + NADH  (cytosol)
   Genes: WP_008845289.1 or WP_008845378.1

74. Glycerol-3-phosphate dehydrogenase (NADP) (G3PD2_1), EC 1.1.1.94
   Dihydroxyacetone phosphate + H+ + NADPH -> Glycerol 3-phosphate + NADP+  (cytosol)
   Genes: WP_008845888.1

75. Glycerol 3 phosphate dehydrogenase  menaquinone 7 (G3PD4)
   Glycerol 3-phosphate + Menaquinone 7 -> Dihydroxyacetone phosphate + Menaquinol 7  (cytosol)
   Genes: WP_008845378.1

76. Glycerophosphodiester phosphodiesterase (Glycerophosphocholine) (GPDDA1pp), EC 3.1.4.46
   Sn-Glycero-3-phosphocholine + H2O -> Choline + Glycerol 3-phosphate + H+  (periplasm)
   Genes: WP_008843303.1

77. Glycerophosphodiester phosphodiesterase (Glycerophosphoserine) (GPDDA3), EC 3.1.4.46
   Glycerophosphoserine + H2O -> Glycerol 3-phosphate + H+ + L-Serine  (cytosol)
   Genes: WP_008843303.1 or WP_008845901.1

78. Glycerophosphodiester phosphodiesterase (Glycerophosphoserine) (GPDDA3pp), EC 3.1.4.46
   Glycerophosphoserine + H2O -> Glycerol 3-phosphate + H+ + L-Serine  (periplasm)
   Genes: WP_008843303.1

79. Glycerophosphodiester phosphodiesterase (Glycerophosphoinositol) (GPDDA5), EC 3.1.4.44
   Sn-Glycero-3-phospho-1-inositol + H2O -> Glycerol 3-phosphate + H+ + Myo-Inositol  (cytosol)
   Genes: WP_008843303.1 or WP_008845901.1

80. Glycerophosphodiester phosphodiesterase (Glycerophosphoinositol) (GPDDA5pp), EC 3.1.4.44
   Sn-Glycero-3-phospho-1-inositol + H2O -> Glycerol 3-phosphate + H+ + Myo-Inositol  (periplasm)
   Genes: WP_008843303.1

81. Lysophospholipase L2 (2-acylglycerophosphotidate, n-C12:0) (LPLIPAL2A120), EC 3.1.1.5
   2-dodecanoyl-sn-glycerol 3-phosphate + H2O -> Dodecanoate (n-C12:0) + Glycerol 3-phosphate + 2 H+  (cytosol)
   Genes: WP_008845886.1

82. Lysophospholipase L2 (2-acylglycerophosphotidate, n-C14:0) (LPLIPAL2A140), EC 3.1.1.5
   2-tetradecanoyl-sn-glycerol 3-phosphate + H2O -> Glycerol 3-phosphate + 2 H+ + Tetradecanoate (n-C14:0)  (cytosol)
   Genes: WP_008845886.1

83. Lysophospholipase L2 (2-acylglycerophosphotidate, n-C14:1) (LPLIPAL2A141), EC 3.1.1.5
   2-tetradec-7-enoyl-sn-glycerol 3-phosphate + H2O -> Glycerol 3-phosphate + 2 H+ + Tetradecenoate (n-C14:1)  (cytosol)
   Genes: WP_008845886.1

84. 2-acyl-glycerophospho-glycerol acyltransferase (n-C14:1) (2AGPGAT141)
   2-Acyl-sn-glycero-3-phosphoglycerol (n-C14:1) + ATP + Tetradecenoate (n-C14:1) -> AMP + Phosphatidylglycerol (ditetradec-7-enoyl, n-C14:1) + Diphosphate  (cytosol)

85. Lysophospholipase L2 (2-acylglycerophosphotidate, n-C16:0) (LPLIPAL2A160), EC 3.1.1.5
   2-hexadecanoyl-sn-glycerol 3-phosphate + H2O -> Glycerol 3-phosphate + 2 H+ + Hexadecanoate (n-C16:0)  (cytosol)
   Genes: WP_008845886.1

86. Lysophospholipase L2 (2-acylglycerophosphotidate, n-C16:1) (LPLIPAL2A161)
   2-hexadec-9-enoyl-sn-glycerol 3-phosphate + H2O -> Glycerol 3-phosphate + 2 H+ + Hexadecenoate (n-C16:1)  (cytosol)
   Genes: WP_008845886.1

87. 2-acyl-glycerophospho-glycerol acyltransferase (n-C16:1) (2AGPGAT161)
   2-Acyl-sn-glycero-3-phosphoglycerol (n-C16:1) + ATP + Hexadecenoate (n-C16:1) -> AMP + Phosphatidylglycerol (dihexadec-9-enoyl, n-C16:1) + Diphosphate  (cytosol)

88. Lysophospholipase L2 (2-acylglycerophosphotidate, n-C18:0) (LPLIPAL2A180), EC 3.1.1.5
   2-octadecanoyl-sn-glycerol 3-phosphate + H2O -> Glycerol 3-phosphate + 2 H+ + Octadecanoate (n-C18:0)  (cytosol)
   Genes: WP_008845886.1

89. Lysophospholipase L2 (2-acylglycerophosphotidate, n-C18:1) (LPLIPAL2A181)
   2-octadec-11-enoyl-sn-glycerol 3-phosphate + H2O -> Glycerol 3-phosphate + 2 H+ + Octadecenoate (n-C18:1)  (cytosol)
   Genes: WP_008845886.1

90. 2-acyl-glycerophospho-glycerol acyltransferase (n-C18:1) (2AGPGAT181)
   2-Acyl-sn-glycero-3-phosphoglycerol (n-C18:1) + ATP + Octadecenoate (n-C18:1) -> AMP + Phosphatidylglycerol (dioctadec-11-enoyl, n-C18:1) + Diphosphate  (cytosol)

91. Lysophospholipase L2 (2-acylglycerophosphoethanolamine, n-C12:0) (LPLIPAL2E120)
   2-Acyl-sn-glycero-3-phosphoethanolamine (n-C12:0) + H2O -> Dodecanoate (n-C12:0) + Sn-Glycero-3-phosphoethanolamine + H+  (cytosol)
   Genes: WP_008845886.1

92. Glycerophosphodiester phosphodiesterase (Glycerophosphoethanolamine) (GPDDA2), EC 3.1.4.46
   Sn-Glycero-3-phosphoethanolamine + H2O -> Ethanolamine + Glycerol 3-phosphate + H+  (cytosol)
   Genes: WP_008843303.1 or WP_008845901.1

93. Lysophospholipase L2 (2-acylglycerophosphoethanolamine, n-C14:0) (LPLIPAL2E140)
   2-Acyl-sn-glycero-3-phosphoethanolamine (n-C14:0) + H2O -> Sn-Glycero-3-phosphoethanolamine + H+ + Tetradecanoate (n-C14:0)  (cytosol)
   Genes: WP_008845886.1

94. Lysophospholipase L2 (2-acylglycerophosphoethanolamine, n-C14:1) (LPLIPAL2E141)
   2-Acyl-sn-glycero-3-phosphoethanolamine (n-C14:1) + H2O -> Sn-Glycero-3-phosphoethanolamine + H+ + Tetradecenoate (n-C14:1)  (cytosol)
   Genes: WP_008845886.1

95. Lysophospholipase L2 (2-acylglycerophosphoethanolamine, n-C16:0) (LPLIPAL2E160), EC 3.1.1.5
   2-Acyl-sn-glycero-3-phosphoethanolamine (n-C16:0) + H2O -> Sn-Glycero-3-phosphoethanolamine + H+ + Hexadecanoate (n-C16:0)  (cytosol)
   Genes: WP_008845886.1

96. Lysophospholipase L2 (2-acylglycerophosphoethanolamine, n-C16:1) (LPLIPAL2E161)
   2-Acyl-sn-glycero-3-phosphoethanolamine (n-C16:1) + H2O -> Sn-Glycero-3-phosphoethanolamine + H+ + Hexadecenoate (n-C16:1)  (cytosol)
   Genes: WP_008845886.1

97. Lysophospholipase L2 (2-acylglycerophosphoethanolamine, n-C18:0) (LPLIPAL2E180), EC 3.1.1.5
   2-Acyl-sn-glycero-3-phosphoethanolamine (n-C18:0) + H2O -> Sn-Glycero-3-phosphoethanolamine + H+ + Octadecanoate (n-C18:0)  (cytosol)
   Genes: WP_008845886.1

98. Lysophospholipase L2 (2-acylglycerophosphoethanolamine, n-C18:1) (LPLIPAL2E181)
   2-Acyl-sn-glycero-3-phosphoethanolamine (n-C18:1) + H2O -> Sn-Glycero-3-phosphoethanolamine + H+ + Octadecenoate (n-C18:1)  (cytosol)
   Genes: WP_008845886.1

99. Lysophospholipase L2 (2-acylglycerophosphoglycerol, n-C12:0) (LPLIPAL2G120)
   2-Acyl-sn-glycero-3-phosphoglycerol (n-C12:0) + H2O -> Dodecanoate (n-C12:0) + Glycerophosphoglycerol + H+  (cytosol)
   Genes: WP_008845886.1

100. Glycerophosphodiester phosphodiesterase (Glycerophosphoglycerol) (GPDDA4), EC 3.1.4.46
   Glycerophosphoglycerol + H2O -> Glycerol + Glycerol 3-phosphate + H+  (cytosol)
   Genes: WP_008843303.1 or WP_008845901.1